EMBL GEMs Dethiosulfatarculus sandiegensis SPR: Transport
Organism: Dethiosulfatarculus sandiegensis SPR
64 reactions and 59 genes.
The model file names no subsystems; reactions are grouped by the subsystem or pathway that their identifiers have in BiGG, VMH, KEGG or MetaCyc, so a group may be only a fragment of its pathway.

reaction | equation | compartment | EC | gene rule | PMID
2PGLYCt6: 2 Phosphoglycolate transport inout via proton symport | H+ [extracellular space] + 2-Phosphoglycolate [extracellular space] <-> 2-Phosphoglycolate [cytosol] + H+ [cytosol] | several | - | - | -
ABZtex: 4 aminobenzoate extracellular to cytosol | 4-Aminobenzoate [extracellular space] <-> 4-Aminobenzoate [cytosol] | several | - | - | -
ADNt2: Adenosine transport in via proton symport | Adenosine [extracellular space] + H+ [extracellular space] -> Adenosine [cytosol] + H+ [cytosol] | several | - | WP_044347463.1 or WP_044349863.1 | -
AGMPTRCtpp: Agmatine/putrescine antiporter (periplasm) | Putrescine [cytosol] + Agmatine [periplasm] <-> Agmatine [cytosol] + Putrescine [periplasm] | several | - | WP_044349615.1 | -
ALAabc: L-alanine transport via ABC system | ATP [cytosol] + H2O [cytosol] + L-Alanine [extracellular space] -> ADP [cytosol] + L-Alanine [cytosol] + H+ [cytosol] + Phosphate [cytosol] | several | - | WP_044348009.1 and WP_044348011.1 and WP_044349101.1 and WP_044350629.1 and WP_052515341.1 | -
ARBabc: L-arabinose transport via ABC system | ATP [cytosol] + H2O [cytosol] + L-Arabinose [extracellular space] -> ADP [cytosol] + L-Arabinose [cytosol] + H+ [cytosol] + Phosphate [cytosol] | several | 3.6.3.17 | - | -
ARBt2r: L-arabinose transport via proton symport | L-Arabinose [extracellular space] + H+ [extracellular space] <-> L-Arabinose [cytosol] + H+ [cytosol] | several | - | WP_044351036.1 | -
ASPt2r: L aspartate reversible transport via proton symport | L-Aspartate [extracellular space] + H+ [extracellular space] <-> L-Aspartate [cytosol] + H+ [cytosol] | several | - | WP_044351511.1 | -
BTDt_RR: R R  butanediol transport | R R 2 3 Butanediol [cytosol] <-> R R 2 3 Butanediol [extracellular space] | several | - | - | -
CD2abc1: Cadmium transport out via ABC system | ATP [cytosol] + Cadmium [cytosol] + H2O [cytosol] -> ADP [cytosol] + H+ [cytosol] + Phosphate [cytosol] + Cadmium [extracellular space] | several | 3.6.3.46 | WP_044350679.1 | -
CHOLSabc_1: Choline sulfate transport in via ABC system | ATP [cytosol] + H2O [cytosol] + Choline sulfate [extracellular space] -> ADP [cytosol] + H+ [cytosol] + Phosphate [cytosol] + Choline sulfate [cytosol] | several | - | - | -
CITt12: Citrate transport in via Ni complex | Citrate [extracellular space] + H+ [extracellular space] + Nickel [extracellular space] -> Citrate [cytosol] + H+ [cytosol] + Nickel [cytosol] | several | - | - | -
COBALTt5: Cobalt (Co+2) transport via diffusion (extracellular to cytoplasm) | Co2+ [cytosol] <-> Co2+ [extracellular space] | several | - | WP_044346586.1 | -
CSNt2: Cytosine transport in via proton symport | Cytosine [extracellular space] + H+ [extracellular space] -> Cytosine [cytosol] + H+ [cytosol] | several | - | WP_044349863.1 | -
Cut1: Copper export via ATPase | ATP [cytosol] + Cu2+ [cytosol] + H2O [cytosol] -> ADP [cytosol] + H+ [cytosol] + Phosphate [cytosol] + Cu2+ [extracellular space] | several | 3.6.3.4 | WP_044346831.1 or WP_044348366.1 | -
CYTDt2: Cytidine transport in via proton symport | Cytidine [extracellular space] + H+ [extracellular space] -> Cytidine [cytosol] + H+ [cytosol] | several | - | WP_044347463.1 | -
DDCAt2pp: Dodecanoate transport via proton symport | Dodecanoate (n-C12:0) [periplasm] + H+ [periplasm] -> Dodecanoate (n-C12:0) [cytosol] + H+ [cytosol] | several | - | - | -
FE2abc: Iron (II) transport via ABC system | ATP [cytosol] + H2O [cytosol] + Fe2+ [extracellular space] -> ADP [cytosol] + Fe2+ [cytosol] + H+ [cytosol] + Phosphate [cytosol] | several | - | WP_044347384.1 or WP_044351943.1 or (WP_044347382.1 and WP_044347384.1) | -
FE3abc: Iron (III) transport via ABC system | ATP [cytosol] + H2O [cytosol] + Fe3+ [extracellular space] -> ADP [cytosol] + Fe3+ [cytosol] + H+ [cytosol] + Phosphate [cytosol] | several | 3.6.3.30 | (WP_044346044.1 and WP_044349122.1 and WP_044349917.1) or (WP_044346044.1 and WP_044349917.1 and WP_052514656.1) or (WP_044346044.1 and WP_044349917.1 and WP_082464383.1) or (WP_044349122.1 and WP_044349917.1 and WP_082464382.1) or (WP_044349917.1 and WP_052514656.1 and WP_082464382.1) or (WP_044349917.1 and WP_082464382.1 and WP_082464383.1) | -
FRUpts: D-fructose transport via PEP:Pyr PTS | Phosphoenolpyruvate [cytosol] + D-Fructose [extracellular space] -> D-Fructose 1-phosphate [cytosol] + Pyruvate [cytosol] | several | - | WP_044350864.1 | -
FUMt2r: Fumarate reversible transport via symport | Fumarate [extracellular space] + H+ [extracellular space] <-> Fumarate [cytosol] + H+ [cytosol] | several | - | WP_044346294.1 | -
GALCTRt2: Galactarate transport in via proton symport | H+ [extracellular space] + D Galactarate [extracellular space] -> H+ [cytosol] + D Galactarate [cytosol] | several | - | - | -
GALt2: D galactose transport in via proton symport | D-Galactose [extracellular space] + H+ [extracellular space] -> D-Galactose [cytosol] + H+ [cytosol] | several | - | WP_044351036.1 | -
GALURt2r: D-galacturonate transport via proton symport, reversible | D-Galacturonate [extracellular space] + H+ [extracellular space] <-> D-Galacturonate [cytosol] + H+ [cytosol] | several | - | WP_044352682.1 | -
GLCabc: D-glucose transport via ABC system | ATP [cytosol] + H2O [cytosol] + D-Glucose [extracellular space] -> ADP [cytosol] + D-Glucose [cytosol] + H+ [cytosol] + Phosphate [cytosol] | several | 3.6.3.17 | WP_052515507.1 and WP_082464560.1 and WP_082464583.1 | -
GLCURt2r: D-glucuronate transport via proton symport, reversible | D-Glucuronate [extracellular space] + H+ [extracellular space] <-> D-Glucuronate [cytosol] + H+ [cytosol] | several | - | WP_044352682.1 | -
GLNabc: L-glutamine transport via ABC system | ATP [cytosol] + H2O [cytosol] + L-Glutamine [extracellular space] -> ADP [cytosol] + L-Glutamine [cytosol] + H+ [cytosol] + Phosphate [cytosol] | several | 3.6.3.21 | WP_044349340.1 and WP_044351615.1 and WP_044352258.1 | -
GLUabc: L-glutamate transport via ABC system | ATP [cytosol] + H2O [cytosol] + L-Glutamate [extracellular space] -> ADP [cytosol] + L-Glutamate [cytosol] + H+ [cytosol] + Phosphate [cytosol] | several | 3.6.3.21 | WP_044351615.1 and WP_044351617.1 | -
GLUt2r: L glutamate transport via proton symport  reversible | L-Glutamate [extracellular space] + H+ [extracellular space] <-> L-Glutamate [cytosol] + H+ [cytosol] | several | - | WP_044351511.1 | -
GLUt4: Na+/glutamate symport | L-Glutamate [extracellular space] + Sodium [extracellular space] -> L-Glutamate [cytosol] + Sodium [cytosol] | several | - | WP_044351511.1 | -
GLYabcpp: Glycine transport via ABC system | ATP [cytosol] + H2O [cytosol] + Glycine [periplasm] -> ADP [cytosol] + Glycine [cytosol] + H+ [cytosol] + Phosphate [cytosol] | several | - | WP_044352342.1 and WP_044352344.1 and WP_044352346.1 and WP_052515553.1 | -
GLYBt2r: Glycine betaine transport via proton symport, reversible | Glycine betaine [extracellular space] + H+ [extracellular space] <-> Glycine betaine [cytosol] + H+ [cytosol] | several | - | WP_082464390.1 | -
GLYC3Pabc: Sn-Glycerol 3-phosphate transport via ABC system | ATP [cytosol] + H2O [cytosol] + Glycerol 3-phosphate [extracellular space] -> ADP [cytosol] + Glycerol 3-phosphate [cytosol] + H+ [cytosol] + Phosphate [cytosol] | several | 3.6.3.20 | WP_044350786.1 and WP_044350787.1 and WP_044350789.1 and WP_082464471.1 | -
HISt2r: L histidine reversible transport via proton symport | H+ [extracellular space] + L-Histidine [extracellular space] <-> H+ [cytosol] + L-Histidine [cytosol] | several | - | WP_052515032.1 | -
ID3ACALDt: Indoleacetaldehyde transport  extracellular | Indole 3 acetaldehyde [cytosol] <-> Indole 3 acetaldehyde [extracellular space] | several | - | - | -
ILEabc: L-isoleucine transport via ABC system | ATP [cytosol] + H2O [cytosol] + L-Isoleucine [extracellular space] -> ADP [cytosol] + H+ [cytosol] + L-Isoleucine [cytosol] + Phosphate [cytosol] | several | - | WP_044348009.1 and WP_044348011.1 and WP_044349101.1 and WP_044350629.1 and WP_052515341.1 | -
INSt2: Inosine transport in via proton symport | H+ [extracellular space] + Inosine [extracellular space] -> H+ [cytosol] + Inosine [cytosol] | several | - | WP_044349863.1 | -
INSTt2: Inositol transport in via proton symport | H+ [extracellular space] + Myo-Inositol [extracellular space] <-> H+ [cytosol] + Myo-Inositol [cytosol] | several | - | - | -
Kt1: Potassium transport via uniport (facilitated diffusion) | Potassium [extracellular space] -> Potassium [cytosol] | several | - | WP_044350610.1 | -
LEUabc: L-leucine transport via ABC system | ATP [cytosol] + H2O [cytosol] + L-Leucine [extracellular space] -> ADP [cytosol] + H+ [cytosol] + L-Leucine [cytosol] + Phosphate [cytosol] | several | - | WP_044348009.1 and WP_044348011.1 and WP_044349101.1 and WP_044350629.1 and WP_052515341.1 | -
LYSt3r: L lysine transport out via proton antiport reversible | L-Lysine [cytosol] + H+ [extracellular space] -> H+ [cytosol] + L-Lysine [extracellular space] | several | - | WP_044350462.1 or WP_044352414.1 | -
MALt2r: L malate reversible transport via proton symport | H+ [extracellular space] + L-Malate [extracellular space] <-> H+ [cytosol] + L-Malate [cytosol] | several | - | WP_044346294.1 | -
MALTabc: Maltose transport via ABC system | ATP [cytosol] + H2O [cytosol] + Maltose [extracellular space] -> ADP [cytosol] + H+ [cytosol] + Maltose [cytosol] + Phosphate [cytosol] | several | 3.6.3.19 | WP_052515507.1 and WP_082464560.1 and WP_082464583.1 | -
MALTHPabc | ATP [cytosol] + H2O [cytosol] + Maltoheptaose [extracellular space] -> ADP [cytosol] + H+ [cytosol] + Maltoheptaose [cytosol] + Phosphate [cytosol] | several | - | WP_052515507.1 and WP_082464560.1 and WP_082464583.1 | -
MAN1Pt6: MAN1P transport inout via proton symport | H+ [extracellular space] + D-Mannose 1-phosphate [extracellular space] <-> H+ [cytosol] + D-Mannose 1-phosphate [cytosol] | several | - | - | -
MGt5: Magnesium transport in/out via permease (no H+) | Magnesium [extracellular space] -> Magnesium [cytosol] | several | - | WP_044346586.1 or WP_044347556.1 | -
MNabc: Manganese transport via ABC system | ATP [cytosol] + H2O [cytosol] + Mn2+ [extracellular space] -> ADP [cytosol] + H+ [cytosol] + Mn2+ [cytosol] + Phosphate [cytosol] | several | 3.6.3.35 | WP_082464088.1 | -
NO2t2r: Nitrite transport in via proton symport, reversible | H+ [extracellular space] + Nitrite [extracellular space] <-> H+ [cytosol] + Nitrite [cytosol] | several | - | - | -
OAO5t3pp: O-antigen unit (O5) translocase | H+ [periplasm] + Undecaprenyl diphosphate galactose-rhamnose-mannose-abequose-acetyl [cytosol] -> H+ [cytosol] + Undecaprenyl diphosphate galactose-rhamnose-mannose-abequose-acetyl [periplasm] | several | - | - | -
OAO5t3ex: O-antigen unit (O5) translocase | Undecaprenyl diphosphate galactose-rhamnose-mannose-abequose-acetyl [periplasm] -> Undecaprenyl diphosphate galactose-rhamnose-mannose-abequose-acetyl [extracellular space] | several | - | - | -
PACt2r | H+ [extracellular space] + Phenylacetic acid [extracellular space] <-> H+ [cytosol] + Phenylacetic acid [cytosol] | several | - | - | -
PIabc: Phosphate transport via ABC system | ATP [cytosol] + H2O [cytosol] + Phosphate [extracellular space] -> ADP [cytosol] + H+ [cytosol] + 2 Phosphate [cytosol] | several | 3.6.3.27 | WP_044350300.1 or (WP_044350286.1 and WP_044350287.1 and WP_044350300.1 and WP_082464423.1) | -
PROabc: L-proline transport via ABC system | ATP [cytosol] + H2O [cytosol] + L-Proline [extracellular space] -> ADP [cytosol] + H+ [cytosol] + Phosphate [cytosol] + L-Proline [cytosol] | several | - | WP_044349851.1 and WP_044349853.1 and WP_044349857.1 | -
RIBabc: D-ribose transport via ABC system | ATP [cytosol] + H2O [cytosol] + D-Ribose [extracellular space] -> ADP [cytosol] + H+ [cytosol] + Phosphate [cytosol] + D-Ribose [cytosol] | several | 3.6.3.17 | WP_052515507.1 and WP_082464560.1 and WP_082464583.1 | -
SO4t2: Sulfate transport in via proton symport | H+ [extracellular space] + Sulfate [extracellular space] -> H+ [cytosol] + Sulfate [cytosol] | several | - | WP_052514905.1 or WP_052514943.1 | -
St: Sulfur diffusion | Sulfur [extracellular space] <-> Sulfur [cytosol] | several | - | none (spontaneous) | -
SUCCt2b: Succinate efflux via proton symport | H+ [cytosol] + Succinate [cytosol] -> H+ [extracellular space] + Succinate [extracellular space] | several | - | WP_044351630.1 | -
THMDt2: Thymidine transport in via proton symport | H+ [extracellular space] + Thymidine [extracellular space] -> H+ [cytosol] + Thymidine [cytosol] | several | - | WP_044347463.1 | -
TREabc: Trehalose  transport via ABC system | ATP [cytosol] + H2O [cytosol] + Trehalose [extracellular space] -> ADP [cytosol] + H+ [cytosol] + Phosphate [cytosol] + Trehalose [cytosol] | several | - | WP_052515507.1 and WP_082464560.1 and WP_082464583.1 | -
VALabc: L-valine transport via ABC system | ATP [cytosol] + H2O [cytosol] + L-Valine [extracellular space] -> ADP [cytosol] + H+ [cytosol] + Phosphate [cytosol] + L-Valine [cytosol] | several | - | WP_044348009.1 and WP_044348011.1 and WP_044349101.1 and WP_044350629.1 and WP_052515341.1 | -
XANt2: Xanthine transport in via proton symport | H+ [extracellular space] + Xanthine [extracellular space] -> H+ [cytosol] + Xanthine [cytosol] | several | - | WP_044346449.1 | -
XYLabc: D-xylose transport via ABC system | ATP [cytosol] + H2O [cytosol] + D-Xylose [extracellular space] -> ADP [cytosol] + H+ [cytosol] + Phosphate [cytosol] + D-Xylose [cytosol] | several | - | WP_052515507.1 and WP_082464560.1 and WP_082464583.1 | -
XYLt2: D-xylose transport in via proton symport | H+ [extracellular space] + D-Xylose [extracellular space] -> H+ [cytosol] + D-Xylose [cytosol] | several | - | WP_044351036.1 | -
ZNabc: Zinc transport via ABC system | ATP [cytosol] + H2O [cytosol] + Zinc [extracellular space] -> ADP [cytosol] + H+ [cytosol] + Phosphate [cytosol] + Zinc [cytosol] | several | 3.6.3.5 | WP_082464088.1 | -